Organism: Solanum lycopersicum
Source: MapMan bin assignment (PLAZA 5.0)

Genes assigned to this bin (2):
- LOC101249025 (kinetochore protein NDC80 homolog)
- Solyc01g104520.3

MapMan bin: Cell cycle organisation > mitosis and meiosis > chromosome segregation > kinetochore proteins > NDC80 outer kinetochore complex > component NDC80
Identifier: 13.3.2.3.2.1
Parent bin: Cell cycle organisation > mitosis and meiosis > chromosome segregation > kinetochore proteins > NDC80 outer kinetochore complex
